Organism: Allium sativum
Source: MapMan bin assignment (PLAZA 5.0)

Genes assigned to this bin (2):
- Asa7G00238
- Asa5G02349

MapMan bin: Nucleotide metabolism > purines > salvage pathway > adenosine kinase
Identifier: 6.1.3.3
Parent bin: Nucleotide metabolism > purines > salvage pathway
